Biotin metabolism in Flavobacterium frigidarium
Subsystem of Flavobacterium_frigidarium_S26_bc22__testmultiplegenomes.RAST.fbamodel (TheMEMOLab/SalmonMicrobialGenomeAtlas_SMGA), a genome-scale metabolic model of Flavobacterium frigidarium. It holds 5 reactions and 4 genes.
The model file names no subsystems; reactions are grouped by the subsystem or pathway that their identifiers have in BiGG, VMH, KEGG or MetaCyc, so a group may be only a fragment of its pathway.

reaction | equation | compartment | EC | gene rule | PMID
Biotin:CoA ligase (AMP-forming) | ATP + BIOT => PPi + Biotinyl-5-AMP | cytosol_0 | 6.2.1.11, 6.3.4.10, 6.3.4.11 | Flavobacterium_frigidarium_S26_bc22__testmultiplegenomes.RAST.CDS.2772 | -
Biotinyl-5'-AMP:apo-[carboxylase] ligase (AMP-forming) | Biotinyl-5-AMP + Apo-[carboxylase] <=> AMP + H+ + Holo-[carboxylase] | cytosol_0 | 6.3.4.10, 6.3.4.11, 6.3.4.15 | Flavobacterium_frigidarium_S26_bc22__testmultiplegenomes.RAST.CDS.2772 | -
6 Carboxyhexanoyl CoA L alanine C carboxyhexanoyltransferase decarboxylating | L-Alanine + H+ + Pimeloyl-CoA => CoA + CO2 + 8-Amino-7-oxononanoate | cytosol_0 | 2.3.1.47 | Flavobacterium_frigidarium_S26_bc22__testmultiplegenomes.RAST.CDS.1534 | -
S-Adenosyl-L-methionine:8-amino-7-oxononanoate aminotransferase | S-Adenosyl-L-methionine + 8-Amino-7-oxononanoate <=> 7-8-Diaminononanoate + S-Adenosyl-4-methylthio-2-oxobutanoate | cytosol_0 | 2.6.1.62 | Flavobacterium_frigidarium_S26_bc22__testmultiplegenomes.RAST.CDS.1532 | -
7,8-Diaminononanoate:carbon-dioxide cyclo-ligase | ATP + CO2 + 7-8-Diaminononanoate => ADP + Phosphate + 3 H+ + Dethiobiotin | cytosol_0 | 6.3.3.3 | Flavobacterium_frigidarium_S26_bc22__testmultiplegenomes.RAST.CDS.1533 | -

Genes: Flavobacterium_frigidarium_S26_bc22__testmultiplegenomes.RAST.CDS.2772, Flavobacterium_frigidarium_S26_bc22__testmultiplegenomes.RAST.CDS.1532, Flavobacterium_frigidarium_S26_bc22__testmultiplegenomes.RAST.CDS.1533, Flavobacterium_frigidarium_S26_bc22__testmultiplegenomes.RAST.CDS.1534